Organism: Wallemia hederae. Proteins placed by automatic annotation (unreviewed entries).

Sub-pathway: isopentenyl diphosphate from (R)-mevalonate
Step 1 of 3: mevalonate kinase (EC 2.7.1.36). Genes: E3P99_01841 (A0A4T0FNE0)
  (R)-mevalonate + ATP = (R)-5-phosphomevalonate + ADP + H(+) [RHEA:17065]
Step 2 of 3: phosphomevalonate kinase (EC 2.7.4.2). Genes: E3P99_03850 (A0A4T0FGP5)
  (R)-5-phosphomevalonate + ATP = (R)-5-diphosphomevalonate + ADP [RHEA:16341]
Step 3 of 3: diphosphomevalonate decarboxylase (EC 4.1.1.33). Genes: E3P99_03749 (A0A4T0FG60)
  (R)-5-diphosphomevalonate + ATP = isopentenyl diphosphate + ADP + CO2 + phosphate [RHEA:23732]

Pathway: isopentenyl diphosphate biosynthesis via mevalonate pathway (isoprenoid biosynthesis) in Wallemia hederae.
